Viral myocarditis - Physeter macrocephalus (sperm whale)
KEGG pathway pcad05416
Organism: Physeter macrocephalus (sperm whale) (Eukaryotes > Animals > Mammals > Artiodactyla)
Projected from a reference pathway through KEGG orthologs, so not all of it need apply to this organism.
Class: Human Diseases > Cardiovascular disease

Myocarditis is a cardiac disease associated with inflammation and injury of the myocardium. It results from various etiologies, both noninfectious and infectious, but coxsackievirus B3 (CVB3) is still considered the dominant etiological agent. Myocarditis may be caused by direct cytopathic effects of virus, a pathologic immune response to persistent virus, or autoimmunity triggered by the viral infection. The virus enters the myocyte through internalization of the coxsackie-adenoviral receptor (CAR) and its coreceptor, decay-accelerating factor (DAF). Viral proteases cleave various proteins in the host cell. One example is viral protease 2A, which cleaves eukaryote initiation factor 4G (eIF4G) and the dystrophin protein, resulting in a complete shutdown of cap-dependent RNA translation and cytoskeletal destruction in infected cardiomyocytes, respectively. CVB3 also cleaves the member of the Bcl-2 family Bid, leading to apoptosis. CVB3 infection also induces the cleavage of cyclin D protein through a proteasome-dependent pathway, leading to the host cell-growth arrest. Viral infection and necrosis of myocytes may lead to the release of intracellular antigens, resulting in activation of self-reactive T cells. CVB infection is a significant cause of dilated cardiomyopathy (DCM) as well as myocarditis. Epidemiologically, myocarditis underlies a significant portion of patients with DCM.

Interactions and regulation (reference wiring, genes placed by orthology):
- Key: -> activation, -| inhibition, => induced expression, =| repressed expression, --- binding, -+- dissociation, ..> indirect effect, -/- lost interaction, ... state change.
- LAMA2/LAMA1 --- DAG1
- DAG1 --- DAG1
- DAG1 --- the complex of SGCD + SGCG/SGCZ + SGCB + SGCA/SGCE
- CD55 -> FYN; ABL1/ABL2 (indirect effect)
- FYN -> CAV1 (phosphorylation)
- ABL1/ABL2 -> RAC1 group (RAC1, RAC2, RAC3, 102979195 [RAC1])
- SSPN --- the complex of SGCD + SGCG/SGCZ + SGCB + SGCA/SGCE
- CAV3/112064949 [CAV3] --- NOS1
- NOS1 --- the complex of SNTA1/SNTB2/SNTB1 + DTNA
- CD40LG -> CD40
- CD80/CD86 -> CD28
- ICAM1 -> ITGB2/102973622 [ITGAL]
- CYCS group (CYCS, 102980282 [CYC], 112063874 [CYC], 102978471 [CYC], 102986675 [CYC], 102977457 [CYC], 102978194 [CYC]) -> CASP9
- CASP9 -> CASP3

Genes:
- CXADR (102979766): coxsackievirus and adenovirus receptor isoform X2 [K06788]
- CD55 (102976693): complement decay-accelerating factor isoform X1 [K04006]
- FYN (102974010): tyrosine-protein kinase Fyn isoform X1 [K05703; EC 2.7.10.2]
- CAV1 (102978243): caveolin-1 isoform X1 [K06278]
- ABL1 (102988541): tyrosine-protein kinase ABL1 isoform X1 [K06619; EC 2.7.10.2]
- ABL2 (102992173): tyrosine-protein kinase ABL2 isoform X1 [K08887; EC 2.7.10.2]
- 102979195: rho-related BTB domain-containing protein 2 [K04392]
- RAC1 (102990276): ras-related C3 botulinum toxin substrate 1 isoform X2 [K04392]
- RAC2 (102990552): ras-related C3 botulinum toxin substrate 2 isoform X1 [K07860]
- RAC3 (102992553): ras-related C3 botulinum toxin substrate 3 [K07861]
- SSPN (102984550): sarcospan [K22194]
- SGCA (102983909): alpha-sarcoglycan isoform X3 [K12565]
- SGCB (102991280): beta-sarcoglycan [K12566]
- SGCG (102979408): gamma-sarcoglycan [K12564]
- SGCD (102996913): delta-sarcoglycan [K12563]
- SGCE (102973442): epsilon-sarcoglycan isoform X1 [K27061]
- SGCZ (102978603): zeta-sarcoglycan isoform X1 [K27062]
- LAMA2 (102981656): laminin subunit alpha-2 [K05637]
- LAMA1 (102992685): laminin subunit alpha-1 [K05637]
- DAG1 (102980567): dystroglycan 1 isoform X1 [K06265]
- CAV3 (102991626): caveolin-3 [K12959]
- 112064949: caveolin-3-like [K12959]
- NOS1 (102991967): nitric oxide synthase, brain [K13240; EC 1.14.13.39]
- SNTA1 (102985009): alpha-1-syntrophin isoform X2 [K24063]
- SNTB2 (102976520): beta-2-syntrophin [K24064]
- SNTB1 (102978365): beta-1-syntrophin [K24064]
- DTNA (102992322): dystrobrevin alpha isoform X10 [K26998]
- ACTG1 (102988048): actin, cytoplasmic 2 [K05692]
- 102988905: actin, cytoplasmic 1 [K05692]
- 112063645: actin, cytoplasmic 1 isoform X2 [K05692]
- 102988002: LOW QUALITY PROTEIN: eukaryotic translation initiation factor 4 gamma 2-like [K03260]
- EIF4G2 (102986567): eukaryotic translation initiation factor 4 gamma 2 [K03260]
- EIF4G3 (102983300): eukaryotic translation initiation factor 4 gamma 3 isoform X4 [K03260]
- EIF4G1 (102975000): eukaryotic translation initiation factor 4 gamma 1 isoform X1 [K03260]
- 102978297: LOW QUALITY PROTEIN: eukaryotic translation initiation factor 4 gamma 2-like [K03260]
- CCND1 (102996914): G1/S-specific cyclin-D1 [K04503]
- CASP8 (102988082): caspase-8 isoform X1 [K04398; EC 3.4.22.61]
- 102980282: cytochrome c [K08738]
- CYCS (112066660): cytochrome c [K08738]
- 112063874: cytochrome c [K08738]
- 102978471: cytochrome c [K08738]
- 102986675: cytochrome c [K08738]
- 102977457: cytochrome c [K08738]
- 102978194: cytochrome c [K08738]
- CASP9 (102989458): caspase-9 isoform X1 [K04399; EC 3.4.22.62]
- CASP3 (102977692): caspase-3 [K02187; EC 3.4.22.56]
- 114487067: myosin heavy chain 6/7 [K17751]
- MYH6 (102979950): myosin-6 isoform X1 [K17751]
- 102978583: myosin heavy chain 6/7 [K17751]
- CD40LG (102974041): CD40 ligand [K03161]
- CD40 (102979165): tumor necrosis factor receptor superfamily member 5 [K03160]
- 102994322: MHC class II antigen [K06752]
- 102973944: MHC class II antigen [K06752]
- 102976012: MHC class II antigen [K06752]
- 102973764: MHC class II antigen [K06752]
- 102976287: MHC class II antigen [K06752]
- 102992942: MHC class II antigen [K06752]
- 102974479: MHC class II antigen [K06752]
- 102994605: MHC class II antigen [K06752]
- 102978546: MHC class II antigen [K06752]
- 112064291: MHC class I antigen [K06751]
- 112064292: MHC class I antigen [K06751]
- 112064318: MHC class I antigen [K06751]
- 102996245: MHC class I antigen [K06751]
- 102985933: MHC class I antigen [K06751]
- CD80 (102975720): T-lymphocyte activation antigen CD80 isoform X2 [K05412]
- CD86 (102978292): T-lymphocyte activation antigen CD86 [K05413]
- CD28 (102974216): LOW QUALITY PROTEIN: T-cell-specific surface glycoprotein CD28 [K06470]
- PRF1 (102992503): perforin-1 [K07818]
- 102973622: integrin alpha-L [K05718]
- ITGB2 (102983789): integrin beta-2 [K06464]
- ICAM1 (102988478): intercellular adhesion molecule 1 [K06490]

Related pathways:
- Proteasome; Cell cycle; Apoptosis; Cardiac muscle contraction; ECM-receptor interaction; Antigen processing and presentation; T cell receptor signaling pathway; Dilated cardiomyopathy
